Pathway: Cyanoamino acid metabolism - Pseudomonas multiresinivorans
KEGG pathway pmui00460
Organism: Pseudomonas multiresinivorans (Prokaryotes > Bacteria > other Gammaproteobacteria > Pseudomonas)
Genes are placed on KEGG's reference pathway by orthology. The organism may not use every step.
Class: Metabolism > Metabolism of other amino acids

[Reactions]
- alpha-Aminopropiononitrile => Alanine. alpha-Aminopropiononitrile + 2 H2O <=> Alanine + Ammonia (R03542, EC 3.5.5.1). Catalysed by nitrilase: G4G71_16505.
- gamma-Amino-gamma-cyanobutanoate => Glutamate. gamma-Amino-gamma-cyanobutanoate + 2 H2O <=> Glutamate + Ammonia (R01887, EC 3.5.5.1). Catalysed by nitrilase: G4G71_16505.
- L-Asparagine => L-Aspartate. L-Asparagine + H2O <=> L-Aspartate + Ammonia (R00485, EC 3.5.1.1). Catalysed by L-asparaginase: G4G71_15210.
- 3-Cyano-L-alanine => gamma-Glutamyl-beta-cyanoalanine. 3-Cyano-L-alanine + L-Glutamate <=> gamma-Glutamyl-beta-cyanoalanine + H2O (R03970, EC 2.3.2.2). Catalysed by gamma-glutamyltranspeptidase / glutathione hydrolase: ggt (G4G71_00825), G4G71_17005, ggt (G4G71_28130).
- 3-Aminopropiononitrile => gamma-Glutamyl-beta-aminopropiononitrile. 3-Aminopropiononitrile + L-Glutamate <=> gamma-Glutamyl-beta-aminopropiononitrile + H2O (R03971, EC 2.3.2.2). Catalysed by gamma-glutamyltranspeptidase / glutathione hydrolase: ggt, G4G71_17005.
- Dhurrin => (S)-4-Hydroxymandelonitrile. Dhurrin + H2O <=> (S)-4-Hydroxymandelonitrile + beta-D-Glucose (R10035, EC 3.2.1.21). Catalysed by beta-glucosidase: bglX (G4G71_23750).
- Glycine <=> L-Serine. 5,10-Methylenetetrahydrofolate + Glycine + H2O <=> Tetrahydrofolate + L-Serine (R00945, EC 2.1.2.1). Catalysed by glycine hydroxymethyltransferase: G4G71_03540, G4G71_27945.
- Prunasin => Mandelonitrile. Prunasin + H2O <=> Mandelonitrile + D-Glucose (R02558, EC 3.2.1.21). Catalysed by beta-glucosidase: bglX.
- Amygdalin => Prunasin. Prunasin + D-Glucose <=> Amygdalin + H2O (R02985, EC 3.2.1.21). Catalysed by beta-glucosidase: bglX.
- Lotaustralin => (2R)-2-Hydroxy-2-methylbutanenitrile. Lotaustralin + H2O <=> (2R)-2-Hydroxy-2-methylbutanenitrile + beta-D-Glucose (R10039, EC 3.2.1.21). Catalysed by beta-glucosidase: bglX.
- Linamarin => Acetone cyanohydrin. Linamarin + H2O <=> Acetone cyanohydrin + beta-D-Glucose (R10040, EC 3.2.1.21). Catalysed by beta-glucosidase: bglX.
